Cyanoamino acid metabolism - Geothrix oryzae
KEGG pathway gex00460
Organism: Geothrix oryzae (Prokaryotes > Bacteria > Acidobacteriota > Geothrix)
Projected from a reference pathway through KEGG orthologs, so not all of it need apply to this organism.
Only part of this genome's gene assignments is listed here.
Class: Metabolism > Metabolism of other amino acids

[Reactions]
  L-Asparagine => L-Aspartate. L-Asparagine + H2O <=> L-Aspartate + Ammonia (R00485, EC 3.5.1.1). Catalysed by L-asparaginase: GETHOR_02000; L-asparaginase / beta-aspartyl-peptidase: GETHOR_03220.
  3-Cyano-L-alanine => gamma-Glutamyl-beta-cyanoalanine. 3-Cyano-L-alanine + L-Glutamate <=> gamma-Glutamyl-beta-cyanoalanine + H2O (R03970, EC 2.3.2.2). Catalysed by gamma-glutamyltranspeptidase / glutathione hydrolase: ggt_1 (GETHOR_05750), ggt_2 (GETHOR_07590).
  3-Aminopropiononitrile => gamma-Glutamyl-beta-aminopropiononitrile. 3-Aminopropiononitrile + L-Glutamate <=> gamma-Glutamyl-beta-aminopropiononitrile + H2O (R03971, EC 2.3.2.2). Catalysed by gamma-glutamyltranspeptidase / glutathione hydrolase: ggt_1, ggt_2.
  Glycine <=> L-Serine. 5,10-Methylenetetrahydrofolate + Glycine + H2O <=> Tetrahydrofolate + L-Serine (R00945, EC 2.1.2.1). Catalysed by glycine hydroxymethyltransferase: glyA (GETHOR_00070).
